A KEGG organism pathway
Organism: Pyrenophora teres (Eukaryotes > Fungi > Ascomycetes > Dothideomycetes)
Derived from the reference map by orthology, which does not show that the pathway is active here.

[Genes]
PTT_06992: hypothetical protein [K01490; EC 3.5.4.6]
PTT_00480: hypothetical protein [K01539; EC 7.2.2.13]
PTT_06862: hypothetical protein [K01689; EC 4.2.1.11]
PTT_08462: hypothetical protein [K10352]
PTT_19663: hypothetical protein [K10364]
PTT_12256: hypothetical protein [K10365]

The pathway described above: Cytoskeleton in muscle cells - Pyrenophora teres
KEGG pathway pte04820
Class: Cellular Processes > Cell motility
